# Protein homeostasis > autophagy > initiation complex > multifunctional scaffold component ATG11

Organism: Coffea canephora
Source: MapMan bin assignment (PLAZA 5.0)

Genes assigned to this bin (1):
- Cc06_g14510

Identifier: 19.3.1.3
Parent bin: Protein homeostasis > autophagy > initiation complex
